A KEGG organism pathway
Organism: Cellulosimicrobium cellulans (Prokaryotes > Bacteria > Actinomycetota > Cellulosimicrobium)
Projected from a reference pathway through KEGG orthologs, so not all of it need apply to this organism.

## Reaction sequence 1
1) L-Aspartate => Iminoaspartate. L-Aspartate + Oxygen <=> Iminoaspartate + Hydrogen peroxide (R00481, EC 1.4.3.16). Catalysed by L-aspartate oxidase: CBR64_04055.
2) Iminoaspartate => Quinolinate. Quinolinate + 2 H2O + Orthophosphate <=> Iminoaspartate + Glycerone phosphate (R04292, EC 2.5.1.72). Catalysed by quinolinate synthase: CBR64_20255.
3) Quinolinate => Nicotinate D-ribonucleotide. Nicotinate D-ribonucleotide + Diphosphate + CO2 <=> Quinolinate + 5-Phospho-alpha-D-ribose 1-diphosphate (R03348, EC 2.4.2.19). Catalysed by nicotinate-nucleotide pyrophosphorylase (carboxylating): CBR64_04050.
4) Nicotinate D-ribonucleotide <=> Deamino-NAD+. ATP + Nicotinate D-ribonucleotide <=> Diphosphate + Deamino-NAD+ (R03005, EC 2.7.7.1, 2.7.7.18). Catalysed by nicotinate-nucleotide adenylyltransferase: CBR64_00750; HTH-type transcriptional regulator, transcriptional repressor of NAD biosynthesis genes: CBR64_04310.
5) Deamino-NAD+ => NAD+. ATP + Deamino-NAD+ + L-Glutamine + H2O <=> AMP + Diphosphate + NAD+ + L-Glutamate (R00257, EC 6.3.5.1). Catalysed by NAD+ synthase (glutamine-hydrolysing): CBR64_20585.

## Further reactions
  Succinate semialdehyde => Succinate. Succinate semialdehyde + NAD+ + H2O <=> Succinate + NADH + H+ (R00713, EC 1.2.1.16). Catalysed by succinate-semialdehyde dehydrogenase / glutarate-semialdehyde dehydrogenase: gabD2 (CBR64_13840), CBR64_16580.
  Succinate semialdehyde => Succinate. Succinate semialdehyde + NADP+ + H2O <=> Succinate + NADPH + H+ (R00714, EC 1.2.1.16, 1.2.1.79). Catalysed by succinate-semialdehyde dehydrogenase / glutarate-semialdehyde dehydrogenase: gabD2, CBR64_16580.
  Nicotinate D-ribonucleotide <=> Nicotinate. Nicotinate D-ribonucleotide + Diphosphate + ADP + Orthophosphate <=> Nicotinate + 5-Phospho-alpha-D-ribose 1-diphosphate + ATP + H2O + H+ (R01724, EC 6.3.4.21). Catalysed by nicotinate phosphoribosyltransferase: CBR64_15565.
  Nicotinate D-ribonucleotide => Nicotinate D-ribonucleoside. Nicotinate D-ribonucleotide + H2O <=> Nicotinate D-ribonucleoside + Orthophosphate (R03346, EC 3.1.3.5). Catalysed by 5'-nucleotidase: CBR64_11345, CBR64_00795; 5'-nucleotidase: CBR64_10855; 5'/3'-nucleotidase: CBR64_11490.
  Nicotinate D-ribonucleoside <=> Nicotinate. Nicotinate D-ribonucleoside + Orthophosphate <=> Nicotinate + alpha-D-Ribose 1-phosphate + H+ (R02295, EC 2.4.2.1). Catalysed by purine-nucleoside phosphorylase: CBR64_15215.
  Deamino-NAD+ => Nicotinate D-ribonucleotide. Deamino-NAD+ + H2O <=> AMP + Nicotinate D-ribonucleotide (R03004, EC 3.6.1.22). Catalysed by NAD+ diphosphatase: CBR64_14400.
  Nicotinamide => Nicotinate. Nicotinamide + H2O <=> Nicotinate + Ammonia (R01268, EC 3.5.1.19). Catalysed by nicotinamidase/pyrazinamidase: CBR64_03440.
  NAD+ => Nicotinamide D-ribonucleotide. NAD+ + H2O <=> AMP + Nicotinamide D-ribonucleotide (R00103, EC 3.6.1.22). Catalysed by NAD+ diphosphatase: CBR64_14400.
  Nicotinamide D-ribonucleotide <=> NAD+. ATP + Nicotinamide D-ribonucleotide <=> Diphosphate + NAD+ (R00137, EC 2.7.7.1, 2.7.7.18). Catalysed by nicotinate-nucleotide adenylyltransferase: CBR64_00750; HTH-type transcriptional regulator, transcriptional repressor of NAD biosynthesis genes: CBR64_04310.
  NAD+ => NADP+. ATP + NAD+ <=> ADP + NADP+ (R00104, EC 2.7.1.23). Catalysed by NAD+ kinase: CBR64_17240.
  NAD+ <=> NADP+. NADPH + NAD+ + H+ <=> NADP+ + NADH + H+ (R13176, EC 7.1.1.1). Catalysed by proton-translocating NAD(P)+ transhydrogenase subunit alpha: CBR64_09570; proton-translocating NAD(P)+ transhydrogenase subunit beta: CBR64_09565.
  Nicotinamide D-ribonucleotide => Nicotinate D-ribonucleotide. Nicotinamide D-ribonucleotide + H2O <=> Nicotinate D-ribonucleotide + Ammonia (R02322, EC 3.5.1.42). Catalysed by nicotinamide-nucleotide amidase: CBR64_16625.
  Nicotinamide D-ribonucleotide => Nicotinamide-beta-riboside. Nicotinamide D-ribonucleotide + H2O <=> Nicotinamide-beta-riboside + Orthophosphate (R02323, EC 3.1.3.5). Catalysed by 5'-nucleotidase: CBR64_11345, CBR64_00795; 5'-nucleotidase: CBR64_10855; 5'/3'-nucleotidase: CBR64_11490.
  Nicotinamide-beta-riboside <=> Nicotinamide. Nicotinamide-beta-riboside + Orthophosphate <=> Nicotinamide + alpha-D-Ribose 1-phosphate (R02294, EC 2.4.2.1). Catalysed by purine-nucleoside phosphorylase: CBR64_15215.
  Nicotinamide-beta-riboside => Nicotinamide D-ribonucleotide. ATP + Nicotinamide-beta-riboside <=> ADP + Nicotinamide D-ribonucleotide (R02324, EC 2.7.1.22). Catalysed by HTH-type transcriptional regulator, transcriptional repressor of NAD biosynthesis genes: CBR64_04310.

The pathway described above: Nicotinate and nicotinamide metabolism - Cellulosimicrobium cellulans
KEGG pathway cceu00760
Class: Metabolism > Metabolism of cofactors and vitamins

## Modules complete in this genome
  NAD biosynthesis, aspartate => quinolinate => NAD (M00115)
